MapMan bin: Cell cycle organisation > cytokinesis > phragmoplast disassembly > Katanin ATP-dependent microtubule severing complex > regulatory component
Species: Spirodela polyrhiza
Database: MapMan bin assignment (PLAZA 5.0)
Identifier: 13.4.4.2.2
Parent bin: Cell cycle organisation > cytokinesis > phragmoplast disassembly > Katanin ATP-dependent microtubule severing complex

Genes assigned to this bin (2):
- Spipo1G0040300
- Spipo7G0000900
